EMBL GEMs Halomonas subterranea CGMCC 1 6495: Reactions with no subsystem
Organism: Halomonas subterranea CGMCC 1 6495
17 reactions and 11 genes.

1. Alcohol dehydrogenase (ethanol, NADP) (ALCD2yi), EC 1.1.1.71
   Acetaldehyde + H+ + NADPH → Ethanol + NADP+  (cytosol)
   Genes: WP_092827010.1

2. Arsenate reductase (thioredoxin) (ASR2), EC 1.20.4.4
   Arsenate + Reduced thioredoxin → Arsenite + H2O + Oxidized thioredoxin  (cytosol)
   Genes: WP_092830826.1

3. CYSS2, EC 2.5.1.47
   O-Acetyl-L-serine + Thiosulfate → Acetate + S-Sulfo-L-cysteine  (cytosol)
   Genes: WP_066320041.1

4. Glutaredoxin reductase (GRXR), EC 1.8.4.2
   Glutaredoxin (oxidized) + 2 Reduced glutathione → Glutaredoxin (reduced) + Oxidized glutathione  (cytosol)
   Genes: WP_066320490.1 or WP_074395926.1

5. Glutathione peroxidase (GTHPe_1)
   Oxidized glutathione + 2 H2O ⇌ 2 Reduced glutathione + Hydrogen peroxide  (extracellular space)
   Genes: WP_092826629.1

6. 3 hydroxyacyl CoA dehydrogenase  acetoacetyl CoA (HACD1_2)
   Acetoacetyl-CoA + H+ + NADH ⇌ NAD+ + S 3 Hydroxybutyryl CoA  (cytosol)
   Genes: WP_092829824.1

7. 3 hydroxyacyl CoA dehydratase  3 hydroxybutanoyl CoA (ECOAH1_2)
   S 3 Hydroxybutyryl CoA ⇌ Crotonoyl-CoA + H2O  (cytosol)

8. 3-ketoacyl-CoA thiolase (KAT2), EC 2.3.1.9
   3-Oxohexanoyl-CoA + CoA → Acetyl-CoA + Butanoyl-CoA  (cytosol)
   Genes: WP_092829355.1 or WP_092830822.1

9. Hydroxymethylglutaryl CoA synthase (ir) (HMGCOASi), EC 2.3.3.10
   Acetoacetyl-CoA + Acetyl-CoA + H2O → CoA + H+ + Hydroxymethylglutaryl CoA  (cytosol)

10. 3-ketoacyl-CoA thiolase (KAT3), EC 2.3.1.9
   3-Oxooctanoyl-CoA + CoA → Acetyl-CoA + Hexanoyl-CoA (n-C6:0CoA)  (cytosol)
   Genes: WP_092829355.1

11. 3-ketoacyl-CoA thiolase (KAT4), EC 2.3.1.9
   3-Oxodecanoyl-CoA + CoA → Acetyl-CoA + Octanoyl-CoA (n-C8:0CoA)  (cytosol)
   Genes: WP_092829355.1

12. 3-ketoacyl-CoA thiolase (KAT5), EC 2.3.1.9
   3-Oxododecanoyl-CoA + CoA → Acetyl-CoA + Decanoyl-CoA (n-C10:0CoA)  (cytosol)
   Genes: WP_092829355.1

13. 3-ketoacyl-CoA thiolase (KAT6), EC 2.3.1.9
   3-Oxotetradecanoyl-CoA + CoA → Acetyl-CoA + Dodecanoyl-CoA (n-C12:0CoA)  (cytosol)
   Genes: WP_092829355.1

14. 3-ketoacyl-CoA thiolase (KAT7), EC 2.3.1.9
   3-Oxohexadecanoyl-CoA + CoA → Acetyl-CoA + Tetradecanoyl-CoA (n-C14:0CoA)  (cytosol)
   Genes: WP_092829355.1

15. Phosphoglycerate mutase (PGM_1), EC 5.4.2.12
   3-Phospho-D-glycerate ⇌ D-Glycerate 2-phosphate  (cytosol)
   Genes: WP_092829230.1

16. Succinyldiaminopimelate transaminase (SDPTAi), EC 2.6.1.17
   L-Glutamate + N-Succinyl-2-L-amino-6-oxoheptanedioate → 2-Oxoglutarate + N-Succinyl-LL-2,6-diaminoheptanedioate  (cytosol)
   Genes: WP_066321535.1

17. Biomass reaction (Growth)
   0.000215957 10-Formyltetrahydrofolate + 0.497466 L-Alanine + 0.000215957 S-Adenosyl-L-methionine + 0.286451 L-Arginine + 0.233442 L-Asparagine + 0.233442 L-Aspartate + 52.4155 ATP + 0.00504062 Calcium + 0.00504062 Chloride + 0.000557809 CoA + 9.68419e-05 Co2+ + 0.129292 CTP + 0.000686609 Cu2+ + 0.0886878 L-Cysteine + 0.0253397 DATP + 0.0261638 DCTP + 0.0261638 DGTP + 0.0253397 DTTP + 0.000215957 FAD + 0.00650293 Fe2+ + 0.00756142 Fe3+ + 0.254849 L-Glutamine + 0.254849 L-Glutamate + 0.59329 Glycine + 0.208303 GTP + 47.0666 H2O + 0.0917461 L-Histidine + 0.281354 L-Isoleucine + 0.189029 Potassium + 0.436303 L-Leucine + 0.332324 L-Lysine + 0.148832 L-Methionine + 0.00840103 Magnesium + 0.000215957 5,10-Methylenetetrahydrofolate + 0.000669178 Mn2+ + 9.68419e-05 Menaquinol 8 + 0.00177318 NAD+ + 0.000432883 NADP+ + 0.179414 L-Phenylalanine + 0.214074 L-Proline + 0.000215957 Pyridoxal 5'-phosphate + 0.000215957 Riboflavin + 0.208977 L-Serine + 0.004201 Sulfate + 0.000215957 5,6,7,8-Tetrahydrofolate + 0.000215957 Thiamine diphosphate + 0.245675 L-Threonine + 0.0550478 L-Tryptophan + 0.133541 L-Tyrosine + 0.0968419 Undecaprenyl-diphospho-N-acetylmuramoyl-(N-acetylglucosamine)-L-ala-D-glu-meso-2,6-diaminopimeloyl-D-ala-D-ala + 0.139553 UTP + 0.409798 L-Valine + 0.000330231 Zinc → 52.2462 ADP + 52.2462 H+ + 52.242 Phosphate + 0.749462 Diphosphate  (cytosol)

Genes: WP_092827010.1, WP_092830826.1, WP_066320041.1, WP_066320490.1, WP_074395926.1, WP_092826629.1, WP_092829824.1, WP_092829355.1, WP_092830822.1, WP_092829230.1, WP_066321535.1